Organism: Paracidovorax valerianellae. Proteins placed by automatic annotation (unreviewed entries).

Member: 3-deoxy-8-phosphooctulonate synthase (EC 2.5.1.55). Genes: kdsA (SAMN05192589_108113, A0A1G6WV51)
  D-arabinose 5-phosphate + phosphoenolpyruvate + H2O = 3-deoxy-alpha-D-manno-2-octulosonate-8-phosphate + phosphate [RHEA:14053]

Pathway: lipopolysaccharide biosynthesis (bacterial outer membrane biogenesis) in Paracidovorax valerianellae.
